A KEGG organism pathway
Organism: Erwinia tracheiphila (Prokaryotes > Bacteria > Enterobacteria > Erwinia)
Genes are placed on KEGG's reference pathway by orthology. The organism may not use every step.
Only part of this genome's gene assignments is listed here.

Reactions
  L-Selenocysteine => L-Alanine + Hydrogen selenide. L-Selenocysteine + Reduced acceptor <=> Hydrogen selenide + L-Alanine + Acceptor (R03599, EC 4.4.1.16). Catalysed by cysteine desulfurase / selenocysteine lyase: sufS (LU633_14185).
  L-Seryl-tRNA(Sec) + Selenophosphoric acid => L-Selenocysteinyl-tRNA(Sec). L-Seryl-tRNA(Sec) + Selenophosphoric acid <=> L-Selenocysteinyl-tRNA(Sec) + Orthophosphate (R08219, EC 2.9.1.1). Catalysed by L-seryl-tRNA(Ser) seleniumtransferase: LU633_21715.
  Selenate => Adenylyl selenate. ATP + Selenate <=> Diphosphate + Adenylyl selenate (R04929, EC 2.7.7.4). Catalysed by sulfate adenylyltransferase subunit 1: cysN (LU633_18300); sulfate adenylyltransferase subunit 2: cysD (LU633_18305).
  L-Selenocysteine => L-Selenocystathionine. O-Phosphorylhomoserine + L-Selenocysteine <=> L-Selenocystathionine + Orthophosphate (R04944, EC 2.5.1.48). Catalysed by cystathionine gamma-synthase: metB (LU633_23880).
  L-Selenocystathionine => Selenohomocysteine. L-Selenocystathionine + H2O <=> Selenohomocysteine + Ammonia + Pyruvate (R04941, EC 4.4.1.13). Catalysed by cysteine-S-conjugate beta-lyase: metC (LU633_04435).
  Selenohomocysteine => L-Selenomethionine. Selenohomocysteine + 5-Methyltetrahydropteroyltri-L-glutamate <=> L-Selenomethionine + Tetrahydropteroyltri-L-glutamate (R09365, EC 2.1.1.14). Catalysed by 5-methyltetrahydropteroyltriglutamate--homocysteine methyltransferase: LU633_16240, metE (LU633_24770).
  L-Selenomethionine => Selenomethionyl-tRNA(Met). ATP + L-Selenomethionine + tRNA(Met) <=> AMP + Diphosphate + Selenomethionyl-tRNA(Met) (R04773, EC 6.1.1.10). Catalysed by methionyl-tRNA synthetase: LU633_09825, metG (LU633_16800).
  L-Selenocysteine => L-Selenocystathionine. O-Succinyl-L-homoserine + L-Selenocysteine <=> L-Selenocystathionine + Succinate (R04946, EC 2.5.1.48). Catalysed by cystathionine gamma-synthase: metB.
  Selenite => Hydrogen selenide. Hydrogen selenide + 3 NADP+ + 3 H2O <=> Selenite + 3 NADPH + 5 H+ (R03596, EC 1.8.1.9). Catalysed by thioredoxin reductase (NADPH): trxB (LU633_15740).
  Methylselenic acid => Methaneselenol. 2 NADPH + 2 H+ + Methylselenic acid <=> 2 NADP+ + 2 H2O + Methaneselenol (R09372, EC 1.8.1.9). Catalysed by thioredoxin reductase (NADPH): trxB.

The pathway described above: Selenocompound metabolism - Erwinia tracheiphila
KEGG pathway etp00450
Class: Metabolism > Metabolism of other amino acids
